EMBL GEMs Bacillus sporothermodurans B4102: Glycerophospholipid metabolism
Organism: Bacillus sporothermodurans B4102
80 reactions and 9 genes.
The model file names no subsystems; reactions are grouped by the subsystem or pathway that their identifiers have in BiGG, VMH, KEGG or MetaCyc, so a group may be only a fragment of its pathway.

1. Acyl-(acyl carrier protein):phosphate acyltransferase (C12:0)
   Dodecanoyl-ACP (n-C12:0ACP) + H+ + Phosphate => Acyl carrier protein + Dodecanoly-phosphate (n-C12:0)  (cytosol)
   Genes: WP_066230228.1

2. Acyl-phosphate:glycerol-3-phosphate acyltransferase (C12:0)
   Dodecanoly-phosphate (n-C12:0) + Glycerol 3-phosphate => 1-dodecanoyl-sn-glycerol 3-phosphate + H+ + Phosphate  (cytosol)
   Genes: plsY

3. 1-tetradecanoyl-sn-glycerol 3-phosphate O-acyltransferase (n-C12:0), EC 2.3.1.51
   1-dodecanoyl-sn-glycerol 3-phosphate + Dodecanoyl-ACP (n-C12:0ACP) => Acyl carrier protein + 1,2-didodecanoyl-sn-glycerol 3-phosphate  (cytosol)

4. CDP-diacylglycerol synthetase (n-C12:0), EC 2.7.7.41
   CTP + H+ + 1,2-didodecanoyl-sn-glycerol 3-phosphate => CDP-1,2-didodecanoylglycerol + Diphosphate  (cytosol)
   Genes: WP_066226934.1

5. Phosphatidylserine syntase (n-C12:0), EC 2.7.8.8
   CDP-1,2-didodecanoylglycerol + L-Serine => CMP + H+ + Phosphatidylserine (didodecanoyl, n-C12:0)  (cytosol)
   Genes: pssA

6. Phosphatidylserine decarboxylase (n-C12:0), EC 4.1.1.65
   H+ + Phosphatidylserine (didodecanoyl, n-C12:0) => CO2 + Phosphatidylethanolamine (didodecanoyl, n-C12:0)  (cytosol)

7. Acyl-(acyl carrier protein):phosphate acyltransferase (C14:0)
   H+ + Myristoyl-ACP (n-C14:0ACP) + Phosphate => Acyl carrier protein + Tetradecanoyl-phosphate (n-C14:0)  (cytosol)
   Genes: WP_066230228.1

8. Acyl-phosphate:glycerol-3-phosphate acyltransferase (C14:0)
   Glycerol 3-phosphate + Tetradecanoyl-phosphate (n-C14:0) => 1-tetradecanoyl-sn-glycerol 3-phosphate + H+ + Phosphate  (cytosol)
   Genes: plsY

9. 1-tetradecanoyl-sn-glycerol 3-phosphate O-acyltransferase (n-C14:0), EC 2.3.1.51
   1-tetradecanoyl-sn-glycerol 3-phosphate + Myristoyl-ACP (n-C14:0ACP) => Acyl carrier protein + 1,2-ditetradecanoyl-sn-glycerol 3-phosphate  (cytosol)

10. CDP-diacylglycerol synthetase (n-C14:0), EC 2.7.7.41
   CTP + H+ + 1,2-ditetradecanoyl-sn-glycerol 3-phosphate => CDP-1,2-ditetradecanoylglycerol + Diphosphate  (cytosol)
   Genes: WP_066226934.1

11. Phosphatidylserine syntase (n-C14:0)
   CDP-1,2-ditetradecanoylglycerol + L-Serine => CMP + H+ + Phosphatidylserine (ditetradecanoyl, n-C14:0)  (cytosol)
   Genes: pssA

12. Phosphatidylserine decarboxylase (n-C14:0)
   H+ + Phosphatidylserine (ditetradecanoyl, n-C14:0) => CO2 + Phosphatidylethanolamine (ditetradecanoyl, n-C14:0)  (cytosol)

13. Acyl-(acyl carrier protein):phosphate acyltransferase (C14:1)
   H+ + Phosphate + Cis-tetradec-7-enoyl-[acyl-carrier protein] (n-C14:1) => Acyl carrier protein + Tetradecanoyl-phosphate (n-C14:1)  (cytosol)
   Genes: WP_066230228.1

14. Acyl-phosphate:glycerol-3-phosphate acyltransferase (C14:1)
   Glycerol 3-phosphate + Tetradecanoyl-phosphate (n-C14:1) => 1-tetradec-7-enoyl-sn-glycerol 3-phosphate + H+ + Phosphate  (cytosol)
   Genes: plsY

15. 1-tetradec-7-enoyl-sn-glycerol 3-phosphate O-acyltransferase (n-C14:1), EC 2.3.1.51
   1-tetradec-7-enoyl-sn-glycerol 3-phosphate + Cis-tetradec-7-enoyl-[acyl-carrier protein] (n-C14:1) => Acyl carrier protein + 1,2-ditetradec-7-enoyl-sn-glycerol 3-phosphate  (cytosol)

16. Acyl-(acyl carrier protein):phosphate acyltransferase (C16:0)
   H+ + Palmitoyl-ACP (n-C16:0ACP) + Phosphate => Acyl carrier protein + Hexadecanoyl-phosphate (n-C16:0)  (cytosol)
   Genes: WP_066230228.1

17. Acyl-phosphate:glycerol-3-phosphate acyltransferase (C16:0)
   Glycerol 3-phosphate + Hexadecanoyl-phosphate (n-C16:0) => 1-hexadecanoyl-sn-glycerol 3-phosphate + H+ + Phosphate  (cytosol)
   Genes: plsY

18. 1-hexadecanoyl-sn-glycerol 3-phosphate O-acyltransferase (n-C16:0), EC 2.3.1.51
   1-hexadecanoyl-sn-glycerol 3-phosphate + Palmitoyl-ACP (n-C16:0ACP) => Acyl carrier protein + 1,2-dihexadecanoyl-sn-glycerol 3-phosphate  (cytosol)

19. CDP-diacylglycerol synthetase (n-C16:0), EC 2.7.7.41
   CTP + H+ + 1,2-dihexadecanoyl-sn-glycerol 3-phosphate => CDP-1,2-dihexadecanoylglycerol + Diphosphate  (cytosol)
   Genes: WP_066226934.1

20. Phosphatidylserine syntase (n-C16:0), EC 2.7.8.8
   CDP-1,2-dihexadecanoylglycerol + L-Serine => CMP + H+ + Phosphatidylserine (dihexadecanoyl, n-C16:0)  (cytosol)
   Genes: pssA

21. Phosphatidylserine decarboxylase (n-C16:0), EC 4.1.1.65
   H+ + Phosphatidylserine (dihexadecanoyl, n-C16:0) => CO2 + Phosphatidylethanolamine (dihexadecanoyl, n-C16:0)  (cytosol)

22. Acyl-(acyl carrier protein):phosphate acyltransferase (C16:1)
   H+ + Cis-hexadec-9-enoyl-[acyl-carrier protein] (n-C16:1) + Phosphate => Acyl carrier protein + Hexadecanoyl-phosphate (n-C16:1)  (cytosol)
   Genes: WP_066230228.1

23. Acyl-phosphate:glycerol-3-phosphate acyltransferase (C16:1)
   Glycerol 3-phosphate + Hexadecanoyl-phosphate (n-C16:1) => 1-hexadec-9-enoyl-sn-glycerol 3-phosphate + H+ + Phosphate  (cytosol)
   Genes: plsY

24. 1-hexadec-7-enoyl-sn-glycerol 3-phosphate O-acyltransferase (n-C16:1), EC 2.3.1.51
   1-hexadec-9-enoyl-sn-glycerol 3-phosphate + Cis-hexadec-9-enoyl-[acyl-carrier protein] (n-C16:1) => Acyl carrier protein + 1,2-dihexadec-9-enoyl-sn-glycerol 3-phosphate  (cytosol)

25. CDP-diacylglycerol synthetase (n-C16:1), EC 2.7.7.41
   CTP + H+ + 1,2-dihexadec-9-enoyl-sn-glycerol 3-phosphate => CDP-1,2-dihexadec-9-enoylglycerol + Diphosphate  (cytosol)
   Genes: WP_066226934.1

26. Phosphatidylserine syntase (n-C16:1), EC 2.7.8.8
   CDP-1,2-dihexadec-9-enoylglycerol + L-Serine => CMP + H+ + Phosphatidylserine (dihexadec-9-enoyl, n-C16:1)  (cytosol)
   Genes: pssA

27. Phosphatidylserine decarboxylase (n-C16:1), EC 4.1.1.65
   H+ + Phosphatidylserine (dihexadec-9-enoyl, n-C16:1) => CO2 + Phosphatidylethanolamine (dihexadec-9enoyl, n-C16:1)  (cytosol)

28. Acyl-(acyl carrier protein):phosphate acyltransferase (C18:0)
   H+ + Octadecanoyl-ACP (n-C18:0ACP) + Phosphate => Acyl carrier protein + Octadecanoyl-phosphate (n-C18:0)  (cytosol)
   Genes: WP_066230228.1

29. Acyl-phosphate:glycerol-3-phosphate acyltransferase (C18:0)
   Glycerol 3-phosphate + Octadecanoyl-phosphate (n-C18:0) => 1-octadecanoyl-sn-glycerol 3-phosphate + H+ + Phosphate  (cytosol)
   Genes: plsY

30. 1-octadecanoyl-sn-glycerol 3-phosphate O-acyltransferase (n-C18:0), EC 2.3.1.51
   1-octadecanoyl-sn-glycerol 3-phosphate + Octadecanoyl-ACP (n-C18:0ACP) => Acyl carrier protein + 1,2-dioctadecanoyl-sn-glycerol 3-phosphate  (cytosol)

31. CDP-diacylglycerol synthetase (n-C18:0), EC 2.7.7.41
   CTP + H+ + 1,2-dioctadecanoyl-sn-glycerol 3-phosphate => CDP-1,2-dioctadecanoylglycerol + Diphosphate  (cytosol)
   Genes: WP_066226934.1

32. Phosphatidylglycerol synthase (n-C18:0), EC 2.7.8.5
   CDP-1,2-dioctadecanoylglycerol + Glycerol 3-phosphate => CMP + H+ + Phosphatidylglycerophosphate (dioctadecanoyl, n-C18:0)  (cytosol)

33. Acyl-(acyl carrier protein):phosphate acyltransferase (C18:1)
   H+ + Cis-octadec-11-enoyl-[acyl-carrier protein] (n-C18:1) + Phosphate => Acyl carrier protein + Octadecanoyl-phosphate (n-C18:1)  (cytosol)
   Genes: WP_066230228.1

34. Acyl-phosphate:glycerol-3-phosphate acyltransferase (C18:1)
   Glycerol 3-phosphate + Octadecanoyl-phosphate (n-C18:1) => 1-octadec-11-enoyl-sn-glycerol 3-phosphate + H+ + Phosphate  (cytosol)
   Genes: plsY

35. 1-octadec-7-enoyl-sn-glycerol 3-phosphate O-acyltransferase (n-C18:1), EC 2.3.1.51
   1-octadec-11-enoyl-sn-glycerol 3-phosphate + Cis-octadec-11-enoyl-[acyl-carrier protein] (n-C18:1) => Acyl carrier protein + 1,2-dioctadec-11-enoyl-sn-glycerol 3-phosphate  (cytosol)

36. CDP-diacylglycerol synthetase (n-C18:1), EC 2.7.7.41
   CTP + H+ + 1,2-dioctadec-11-enoyl-sn-glycerol 3-phosphate => CDP-1,2-dioctadec-11-enoylglycerol + Diphosphate  (cytosol)
   Genes: WP_066226934.1

37. Phosphatidylserine syntase (n-C18:1), EC 2.7.8.8
   CDP-1,2-dioctadec-11-enoylglycerol + L-Serine => CMP + H+ + Phosphatidylserine (dioctadec-11-enoyl, n-C18:1)  (cytosol)
   Genes: pssA

38. Phosphatidylserine decarboxylase (n-C18:1), EC 4.1.1.65
   H+ + Phosphatidylserine (dioctadec-11-enoyl, n-C18:1) => CO2 + Phosphatidylethanolamine (dioctadec-11-enoyl, n-C18:1)  (cytosol)

39. Lysophospholipase L2 (2-acylglycerophosphotidate, n-C14:1), EC 3.1.1.5
   2-tetradec-7-enoyl-sn-glycerol 3-phosphate + H2O => Glycerol 3-phosphate + 2 H+ + Tetradecenoate (n-C14:1)  (cytosol)

40. Glycerol-3-phosphate acyltransferase (C12:0), EC 2.3.1.15
   Dodecanoyl-ACP (n-C12:0ACP) + Glycerol 3-phosphate => 1-dodecanoyl-sn-glycerol 3-phosphate + Acyl carrier protein  (cytosol)
   Genes: WP_066230228.1

41. Glycerol-3-phosphate acyltransferase (C14:0), EC 2.3.1.15
   Glycerol 3-phosphate + Myristoyl-ACP (n-C14:0ACP) => 1-tetradecanoyl-sn-glycerol 3-phosphate + Acyl carrier protein  (cytosol)
   Genes: WP_066230228.1

42. Glycerol-3-phosphate acyltransferase (C16:0), EC 2.3.1.15
   Glycerol 3-phosphate + Palmitoyl-ACP (n-C16:0ACP) => 1-hexadecanoyl-sn-glycerol 3-phosphate + Acyl carrier protein  (cytosol)
   Genes: WP_066230228.1

43. Glycerol-3-phosphate acyltransferase (C16:1), EC 2.3.1.15
   Glycerol 3-phosphate + Cis-hexadec-9-enoyl-[acyl-carrier protein] (n-C16:1) => 1-hexadec-9-enoyl-sn-glycerol 3-phosphate + Acyl carrier protein  (cytosol)
   Genes: WP_066230228.1

44. Glycerol-3-phosphate acyltransferase (C18:0), EC 2.3.1.15
   Glycerol 3-phosphate + Octadecanoyl-ACP (n-C18:0ACP) => 1-octadecanoyl-sn-glycerol 3-phosphate + Acyl carrier protein  (cytosol)
   Genes: WP_066230228.1

45. Glycerol-3-phosphate acyltransferase (C18:1), EC 2.3.1.15
   Glycerol 3-phosphate + Cis-octadec-11-enoyl-[acyl-carrier protein] (n-C18:1) => 1-octadec-11-enoyl-sn-glycerol 3-phosphate + Acyl carrier protein  (cytosol)
   Genes: WP_066230228.1

46. Glycerol-3-phosphate dehydrogenase (NAD), EC 1.1.1.94
   Glycerol 3-phosphate + Nicotinamide adenine dinucleotide <=> Dihydroxyacetone phosphate + H+ + Nicotinamide adenine dinucleotide - reduced  (cytosol)
   Genes: WP_066228681.1 or WP_066231525.1

47. Glycerol 3 phosphate dehydrogenase  menaquinone 7
   Glycerol 3-phosphate + Menaquinone 7 => Dihydroxyacetone phosphate + Menaquinol 7  (cytosol)
   Genes: WP_066233771.1

48. 2-acyl-glycerophospho-ethanolamine acyltransferase (n-C14:1)
   2-Acyl-sn-glycero-3-phosphoethanolamine (n-C14:1) + ATP + Tetradecenoate (n-C14:1) => AMP + Phosphatidylethanolamine (ditetradec-7-enoyl, n-C14:1) + Diphosphate  (cytosol)

49. Lysophospholipase L2 (2-acylglycerophosphotidate, n-C16:1)
   2-hexadec-9-enoyl-sn-glycerol 3-phosphate + H2O => Glycerol 3-phosphate + 2 H+ + Hexadecenoate (n-C16:1)  (cytosol)

50. Lysophospholipase L2 (2-acylglycerophosphotidate, n-C18:1)
   2-octadec-11-enoyl-sn-glycerol 3-phosphate + H2O => Glycerol 3-phosphate + 2 H+ + Octadecenoate (n-C18:1)  (cytosol)

51. Lysophospholipase L2 (2-acylglycerophosphoethanolamine, n-C16:0), EC 3.1.1.5
   2-Acyl-sn-glycero-3-phosphoethanolamine (n-C16:0) + H2O => Sn-Glycero-3-phosphoethanolamine + H+ + Hexadecanoate (n-C16:0)  (cytosol)
   Genes: B5V89_RS01900

52. Glycerophosphodiester phosphodiesterase (Glycerophosphoethanolamine), EC 3.1.4.46
   Sn-Glycero-3-phosphoethanolamine + H2O => Ethanolamine + Glycerol 3-phosphate + H+  (cytosol)
   Genes: B5V89_RS18570

53. Lysophospholipase L2 (2-acylglycerophosphoglycerol, n-C18:0)
   2-Acyl-sn-glycero-3-phosphoglycerol (n-C18:0) + H2O => Glycerophosphoglycerol + H+ + Octadecanoate (n-C18:0)  (cytosol)

54. Glycerophosphodiester phosphodiesterase (Glycerophosphoglycerol), EC 3.1.4.46
   Glycerophosphoglycerol + H2O => Glycerol + Glycerol 3-phosphate + H+  (cytosol)
   Genes: B5V89_RS18570

55. 2-acyl-glycerophospho-ethanolamine acyltransferase (n-C18:0), EC 2.3.1.40
   2-Acyl-sn-glycero-3-phosphoethanolamine (n-C18:0) + ATP + Octadecanoate (n-C18:0) => AMP + Phosphatidylethanolamine (dioctadecanoyl, n-C18:0) + Diphosphate  (cytosol)

56. Phosphatidylglycerol phosphate phosphatase (periplasm, n-C18:0), EC 3.1.3.27
   H2O + Phosphatidylglycerophosphate (dioctadecanoyl, n-C18:0) => Phosphatidylglycerol (dioctadecanoyl, n-C18:0) + Phosphate  (periplasm)

57. Phospholipase A1 (phosphatidylglycerol, n-C18:0) (periplasm)
   H2O + Phosphatidylglycerol (dioctadecanoyl, n-C18:0) => 2-Acyl-sn-glycero-3-phosphoglycerol (n-C18:0) + H+ + Octadecanoate (n-C18:0)  (periplasm)

58. Phospholipase A1 (phosphatidate, n-C14:1) (periplasm), EC 3.1.1.32
   H2O + 1,2-ditetradec-7-enoyl-sn-glycerol 3-phosphate => 2-tetradec-7-enoyl-sn-glycerol 3-phosphate + Tetradecenoate (n-C14:1)  (periplasm)

59. Phospholipase A1 (phosphatidate, n-C16:1) (periplasm)
   H2O + 1,2-dihexadec-9-enoyl-sn-glycerol 3-phosphate => 2-hexadec-9-enoyl-sn-glycerol 3-phosphate + Hexadecenoate (n-C16:1)  (periplasm)

60. Phospholipase A1 (phosphatidate, n-C18:1) (periplasm)
   H2O + 1,2-dioctadec-11-enoyl-sn-glycerol 3-phosphate => 2-octadec-11-enoyl-sn-glycerol 3-phosphate + Octadecenoate (n-C18:1)  (periplasm)

61. Phospholipase A1 (phosphatidylethanolamine, n-C14:1) (periplasm)
   H2O + Phosphatidylethanolamine (ditetradec-7-enoyl, n-C14:1) => 2-Acyl-sn-glycero-3-phosphoethanolamine (n-C14:1) + H+ + Tetradecenoate (n-C14:1)  (periplasm)

62. Phospholipase A1 (phosphatidylethanolamine, n-C16:0) (periplasm), EC 3.1.1.32
   H2O + Phosphatidylethanolamine (dihexadecanoyl, n-C16:0) => 2-Acyl-sn-glycero-3-phosphoethanolamine (n-C16:0) + H+ + Hexadecanoate (n-C16:0)  (periplasm)

63. Phospholipase A1 (phosphatidylethanolamine, n-C18:0) (periplasm), EC 3.1.1.32
   H2O + Phosphatidylethanolamine (dioctadecanoyl, n-C18:0) => 2-Acyl-sn-glycero-3-phosphoethanolamine (n-C18:0) + H+ + Octadecanoate (n-C18:0)  (periplasm)

64. Phospholipase A2 (phosphatidate, n-C12:0) (periplasm), EC 3.1.1.4
   H2O + 1,2-didodecanoyl-sn-glycerol 3-phosphate => 1-dodecanoyl-sn-glycerol 3-phosphate + Dodecanoate (n-C12:0) + H+  (periplasm)

65. Lysophospholipase L1 (2-acylglycerophosphotidate, n-C12:0) (periplasm), EC 3.1.1.5
   1-dodecanoyl-sn-glycerol 3-phosphate + H2O => Dodecanoate (n-C12:0) + Glycerol 3-phosphate + H+  (periplasm)

66. Phospholipase A2 (phosphatidate, n-C14:0) (periplasm), EC 3.1.1.4
   H2O + 1,2-ditetradecanoyl-sn-glycerol 3-phosphate => 1-tetradecanoyl-sn-glycerol 3-phosphate + H+ + Tetradecanoate (n-C14:0)  (periplasm)

67. Lysophospholipase L1 (2-acylglycerophosphotidate, n-C14:0) (periplasm), EC 3.1.1.5
   1-tetradecanoyl-sn-glycerol 3-phosphate + H2O => Glycerol 3-phosphate + H+ + Tetradecanoate (n-C14:0)  (periplasm)

68. Phospholipase A2 (phosphatidate, n-C16:0) (periplasm), EC 3.1.1.4
   H2O + 1,2-dihexadecanoyl-sn-glycerol 3-phosphate => 1-hexadecanoyl-sn-glycerol 3-phosphate + H+ + Hexadecanoate (n-C16:0)  (periplasm)

69. Lysophospholipase L1 (2-acylglycerophosphotidate, n-C16:0) (periplasm), EC 3.1.1.5
   1-hexadecanoyl-sn-glycerol 3-phosphate + H2O => Glycerol 3-phosphate + H+ + Hexadecanoate (n-C16:0)  (periplasm)

70. Phospholipase A2 (phosphatidate, n-C18:0) (periplasm), EC 3.1.1.4
   H2O + 1,2-dioctadecanoyl-sn-glycerol 3-phosphate => 1-octadecanoyl-sn-glycerol 3-phosphate + H+ + Octadecanoate (n-C18:0)  (periplasm)

71. Lysophospholipase L1 (2-acylglycerophosphotidate, n-C18:0) (periplasm), EC 3.1.1.5
   1-octadecanoyl-sn-glycerol 3-phosphate + H2O => Glycerol 3-phosphate + H+ + Octadecanoate (n-C18:0)  (periplasm)

72. Phospholipase A2 (phosphatidylethanolamine, n-C12:0) (periplasm)
   H2O + Phosphatidylethanolamine (didodecanoyl, n-C12:0) => 1-Acyl-sn-glycero-3-phosphoethanolamine (n-C12:0) + Dodecanoate (n-C12:0) + H+  (periplasm)

73. Lysophospholipase L1 (2-acylglycerophosphoethanolamine, n-C12:0) (periplasm)
   1-Acyl-sn-glycero-3-phosphoethanolamine (n-C12:0) + H2O => Dodecanoate (n-C12:0) + Sn-Glycero-3-phosphoethanolamine + H+  (periplasm)

74. Phospholipase A2 (phosphatidylethanolamine, n-C14:0) (periplasm)
   H2O + Phosphatidylethanolamine (ditetradecanoyl, n-C14:0) => 1-Acyl-sn-glycero-3-phosphoethanolamine (n-C14:0) + H+ + Tetradecanoate (n-C14:0)  (periplasm)

75. Lysophospholipase L1 (2-acylglycerophosphoethanolamine, n-C14:0) (periplasm)
   1-Acyl-sn-glycero-3-phosphoethanolamine (n-C14:0) + H2O => Sn-Glycero-3-phosphoethanolamine + H+ + Tetradecanoate (n-C14:0)  (periplasm)

76. Phospholipase A2 (phosphatidylethanolamine, n-C16:1) (periplasm)
   H2O + Phosphatidylethanolamine (dihexadec-9enoyl, n-C16:1) => 1-Acyl-sn-glycero-3-phosphoethanolamine (n-C16:1) + H+ + Hexadecenoate (n-C16:1)  (periplasm)

77. Lysophospholipase L1 (2-acylglycerophosphoethanolamine, n-C16:1) (periplasm)
   1-Acyl-sn-glycero-3-phosphoethanolamine (n-C16:1) + H2O => Sn-Glycero-3-phosphoethanolamine + H+ + Hexadecenoate (n-C16:1)  (periplasm)

78. Phospholipase A2 (phosphatidylethanolamine, n-C18:1) (periplasm)
   H2O + Phosphatidylethanolamine (dioctadec-11-enoyl, n-C18:1) => 1-Acyl-sn-glycero-3-phosphoethanolamine (n-C18:1) + H+ + Octadecenoate (n-C18:1)  (periplasm)

79. Lysophospholipase L1 (2-acylglycerophosphoethanolamine, n-C18:1) (periplasm)
   1-Acyl-sn-glycero-3-phosphoethanolamine (n-C18:1) + H2O => Sn-Glycero-3-phosphoethanolamine + H+ + Octadecenoate (n-C18:1)  (periplasm)

80. Sulfite reductase
   5 H+ + 3 Nicotinamide adenine dinucleotide - reduced + Sulfite => 3 H2O + Hydrogen sulfide + 3 Nicotinamide adenine dinucleotide  (cytosol)

Genes: WP_066230228.1, plsY, WP_066226934.1, WP_066228681.1, WP_066231525.1, WP_066233771.1, B5V89_RS18570, B5V89_RS01900, pssA